Exopolysaccharide biosynthesis - Robiginitalea biformata
KEGG pathway rbi00543
Organism: Robiginitalea biformata (Prokaryotes > Bacteria > Bacteroidota > Robiginitalea)
Projected from a reference pathway through KEGG orthologs, so not all of it need apply to this organism.
Class: Metabolism > Glycan biosynthesis and metabolism

Genes:
- RB2501_01141: UDP-N-acetylmuramyl pentapeptide phosphotransferase/UDP-N-acetylglucosamine-1-phosphate transferase-like protein [K02851; EC 2.7.8.33, 2.7.8.35]
- RB2501_14104: alginate O-acetyltransferase, putative [K19294]
- RB2501_15029: glycosyl transferase, group 2 family protein [K11936; EC 2.4.1.-]
- RB2501_15074: hypothetical protein [K00640; EC 2.3.1.30]
